Organism: Candida tropicalis MYA-3404. Proteins placed by automatic annotation (unreviewed entries).

Sub-pathway: acetoacetyl-CoA from succinyl-CoA
Step 1 of 1: 3-oxoacid CoA-transferase (EC 2.8.3.5). Genes: CTRG_01733 (C5M7A1)
  a 3-oxo acid + succinyl-CoA = a 3-oxoacyl-CoA + succinate [RHEA:24564]

Pathway: succinyl-CoA degradation (ketone metabolism) in Candida tropicalis MYA-3404.
